Epithelial cell signaling in Helicobacter pylori infection - Panthera tigris altaica (Amur tiger)
KEGG pathway ptg05120
Organism: Panthera tigris altaica (Amur tiger) (Eukaryotes > Animals > Mammals > Carnivora)
The steps and any description are KEGG's general ones. This genome's genes are matched to them by orthology.
Class: Human Diseases > Infectious disease: bacterial

[Interactions and regulation (reference wiring, genes placed by orthology)]
- F11R group (F11R, JAM2, JAM3, IGSF5) binds TJP1.
- ADAM17 activates HBEGF.
- HBEGF activates EGFR.
- IL8/102953898 [IL8] activates CXCR1/CXCR2.
- CXCR1/CXCR2 acts indirectly on ADAM10.
- ADAM10 activates HBEGF.
- CSK inhibits SRC/LYN.
- PAK1 activates MAP3K14.
- PAK1 acts indirectly on MAP2K4 (phosphorylation).
- MAP3K14 activates the complex of CHUK + IKBKG + IKBKB by phosphorylation.
- MAP2K4 activates MAPK8/MAPK10/MAPK9 by phosphorylation.
- MAPK8/MAPK10/MAPK9 activates JUN.
- JUN induces expression of IL8/102953898 [IL8].
- CHUK phosphorylates NFKBIA.
- NFKBIA dissociates from NFKB1/RELA.
- NFKB1/RELA induces expression of CCL5 and IL8/102953898 [IL8].
- IKBKB phosphorylates NFKBIA.
- MAPK12 group (MAPK12, MAPK11, MAPK13, MAPK14) induces expression of IL8/102953898 [IL8].
- PTPRZ1 acts indirectly on GIT1 (phosphorylation).
- NOD1 acts indirectly on NFKB1/RELA.
- ATP6V1H group (ATP6V1H, ATP6V1A, ATP6V0D1, ATP6V0D2, ATP6V1B1, ATP6V1B2, ATP6V1C2, ATP6V1C1, ATP6V1D, ATP6V1E1, ATP6V1E2, ATP6V1F, ATP6V1G3, ATP6V1G1, ATP6V1G2, ATP6V0E1, ATP6V0E2, ATP6V0A4, ATP6V0A1, ATP6V0A2, ATP6V0C, ATP6V0B, ATP6AP1, 102951254 [ATPeV0C], 102949312 [ATPeV0B]) is linked to H+ (relation type not given).

[Genes]
- PLCG1 (102952137): phospholipase C gamma 1 [K01116; EC 3.1.4.11]
- ATP6V1H (102954398): V-type H+-transporting ATPase subunit H [K02144]
- ATP6V1A (102953506): ATPase H+ transporting V1 subunit A [K02145; EC 7.1.2.2]
- ATP6V0D1 (102963306): V-type H+-transporting ATPase subunit d [K02146]
- ATP6V0D2 (102969069): V-type H+-transporting ATPase subunit d [K02146]
- ATP6V1B1 (102952642): V-type H+-transporting ATPase subunit B [K02147]
- ATP6V1B2 (102968426): V-type H+-transporting ATPase subunit B [K02147]
- ATP6V1C2 (102952239): V-type H+-transporting ATPase subunit C [K02148]
- ATP6V1C1 (102953353): V-type H+-transporting ATPase subunit C [K02148]
- ATP6V1D (102962304): V-type H+-transporting ATPase subunit D [K02149]
- ATP6V1E1 (102953832): V-type H+-transporting ATPase subunit E [K02150]
- ATP6V1E2 (102957768): V-type H+-transporting ATPase subunit E [K02150]
- ATP6V1F (102958331): V-type H+-transporting ATPase subunit F [K02151]
- ATP6V1G3 (102954631): V-type H+-transporting ATPase subunit G [K02152]
- ATP6V1G1 (102956051): V-type H+-transporting ATPase subunit G [K02152]
- ATP6V1G2 (102959480): V-type H+-transporting ATPase subunit G [K02152]
- ATP6V0E1 (102948828): V-type H+-transporting ATPase subunit e [K02153]
- ATP6V0E2 (102959799): V-type H+-transporting ATPase subunit e [K02153]
- ATP6V0A4 (102948629): V-type H+-transporting ATPase subunit a [K02154]
- ATP6V0A1 (102948736): V-type H+-transporting ATPase subunit a [K02154]
- ATP6V0A2 (102958914): V-type H+-transporting ATPase subunit a [K02154]
- 102951254: V-type H+-transporting ATPase 16kDa proteolipid subunit [K02155]
- ATP6V0C (102959851): V-type H+-transporting ATPase 16kDa proteolipid subunit [K02155]
- CASP3 (102954729): caspase 3 [K02187; EC 3.4.22.56]
- NFKB1 (102964232): nuclear factor kappa B subunit 1 [K02580]
- 102949312: V-type H+-transporting ATPase 21kDa proteolipid subunit [K03661]
- ATP6V0B (102965568): V-type H+-transporting ATPase 21kDa proteolipid subunit [K03661]
- ATP6AP1 (102958613): V-type H+-transporting ATPase S1 subunit [K03662]
- CXCR1 (102952543): C-X-C motif chemokine receptor 1 [K04175]
- EGFR (102967370): epidermal growth factor receptor [K04361; EC 2.7.10.1]
- RAC1 (102968561): ras-related C3 botulinum toxin substrate 1 (rho family, small GTP binding protein Rac1) [K04392]
- CDC42 (102973021): cell division cycle 42 [K04393]
- PAK1 (102963927): p21 (RAC1) activated kinase 1 [K04409; EC 2.7.11.1]
- MAP2K4 (102966812): mitogen-activated protein kinase kinase 4 [K04430; EC 2.7.12.2]
- MAPK8 (102950880): mitogen-activated protein kinase 8 [K04440; EC 2.7.11.24]
- MAPK10 (102959159): mitogen-activated protein kinase 10 [K04440; EC 2.7.11.24]
- MAPK9 (102963096): mitogen-activated protein kinase 9 [K04440; EC 2.7.11.24]
- MAPK12 (102960306): mitogen-activated protein kinase 12 [K04441; EC 2.7.11.24]
- MAPK11 (102960590): mitogen-activated protein kinase 11 [K04441; EC 2.7.11.24]
- MAPK13 (102968191): mitogen-activated protein kinase 13 [K04441; EC 2.7.11.24]
- MAPK14 (102968482): mitogen-activated protein kinase 14 [K04441; EC 2.7.11.24]
- JUN (102958666): Jun proto-oncogene, AP-1 transcription factor subunit [K04448]
- MAP3K14 (102964388): mitogen-activated protein kinase kinase kinase 14 [K04466; EC 2.7.11.25]
- CHUK (102949289): conserved helix-loop-helix ubiquitous kinase [K04467; EC 2.7.11.10]
- NFKBIA (102956127): NFKB inhibitor alpha [K04734]
- RELA (102951132): RELA proto-oncogene, NF-kB subunit [K04735]
- CXCR2 (102952080): C-X-C motif chemokine receptor 2 [K05050]
- MET (102953616): MET proto-oncogene, receptor tyrosine kinase [K05099; EC 2.7.10.1]
- TJP1 (102971662): tight junction protein 1 [K05701]
- SRC (102968822): SRC proto-oncogene, non-receptor tyrosine kinase [K05704; EC 2.7.10.2]
- CSK (102967408): c-src tyrosine kinase [K05728; EC 2.7.10.4]
- GIT1 (102954340): GIT ArfGAP 1 [K05737]
- LYN (102957150): LYN proto-oncogene, Src family tyrosine kinase [K05854; EC 2.7.10.2]
- PLCG2 (102963653): phospholipase C gamma 2 [K05859; EC 3.1.4.11]
- ADAM17 (102948618): ADAM metallopeptidase domain 17 [K06059; EC 3.4.24.86]
- F11R (102963424): F11 receptor [K06089]
- ADAM10 (102950285): ADAM metallopeptidase domain 10 [K06704; EC 3.4.24.81]
- JAM2 (102970954): junctional adhesion molecule 2 [K06735]
- JAM3 (102952641): junctional adhesion molecule 3 [K06785]
- IGSF5 (102970161): immunoglobulin superfamily member 5 [K06786]
- IKBKB (102963734): inhibitor of nuclear factor kappa B kinase subunit beta [K07209; EC 2.7.11.10]
- IKBKG (102967956): inhibitor of nuclear factor kappa B kinase subunit gamma [K07210]
- PTPN11 (102951653): protein tyrosine phosphatase, non-receptor type 11 [K07293; EC 3.1.3.48]
- 102954137: tyrosine-protein phosphatase non-receptor type 11-like [K07293; EC 3.1.3.48]
- PTPRZ1 (102971232): protein tyrosine phosphatase, receptor type Z1 [K08114; EC 3.1.3.48]
- HBEGF (102950862): heparin binding EGF like growth factor [K08523]
- NOD1 (102951010): nucleotide binding oligomerization domain containing 1 [K08727]
- IL8 (102953024): interleukin-8 [K10030]
- 102953898: interleukin-8-like [K10030]
- CCL5 (102960781): C-C motif chemokine ligand 5 [K12499]
